# Taurine and hypotaurine metabolism - Rhizobium lusitanum
KEGG pathway rls00430
Organism: Rhizobium lusitanum (Prokaryotes > Bacteria > Alphaproteobacteria > Rhizobium)
Derived from the reference map by orthology, which does not show that the pathway is active here.
Class: Metabolism > Metabolism of other amino acids

Reactions
Acetyl phosphate <=> Acetate. ATP + Acetate <=> ADP + Acetyl phosphate (R00315, EC 2.7.2.1). Catalysed by acetate kinase: HB780_00570.
L-Glutamate => 2-Oxoglutarate. L-Glutamate + NAD+ + H2O <=> 2-Oxoglutarate + Ammonia + NADH + H+ (R00243, EC 1.4.1.2). Catalysed by glutamate dehydrogenase: HB780_25715.
Taurine => 5-L-Glutamyl-taurine. (5-L-Glutamyl)-peptide + Taurine <=> Peptide + 5-L-Glutamyl-taurine (R01687, EC 2.3.2.2). Catalysed by gamma-glutamyltranspeptidase / glutathione hydrolase: HB780_07920, HB780_08710, ggt (HB780_08745), ggt (HB780_20680).
L-Alanine <=> Pyruvate. L-Alanine + NAD+ + H2O <=> Pyruvate + Ammonia + NADH + H+ (R00396, EC 1.4.1.1). Catalysed by alanine dehydrogenase: ald (HB780_14760).
